Pathway: Benzoate degradation - Mangrovibacillus cuniculi
KEGG pathway mcui00362
Organism: Mangrovibacillus cuniculi (Prokaryotes > Bacteria > Bacilli > Mangrovibacillus)
Projected from a reference pathway through KEGG orthologs, so not all of it need apply to this organism.
Class: Metabolism > Xenobiotics biodegradation and metabolism

[Reactions]
* 2-Hydroxymuconate <=> gamma-Oxalocrotonate (R03966, EC 5.3.2.6). Catalysed by 4-oxalocrotonate tautomerase: G8O30_12720.
* 3-Oxoadipyl-CoA => Succinyl-CoA + Acetyl-CoA. Succinyl-CoA + Acetyl-CoA <=> CoA + 3-Oxoadipyl-CoA (R00829, EC 2.3.1.16). Catalysed by acetyl-CoA acyltransferase: G8O30_10860.
* 3-Hydroxypimeloyl-CoA => 3-Oxopimeloyl-CoA. 3-Hydroxypimeloyl-CoA + NAD+ <=> 3-Oxopimeloyl-CoA + NADH + H+ (R05305, EC 1.1.1.35). Catalysed by 3-hydroxyacyl-CoA dehydrogenase: G8O30_10865.
* 3-Oxopimeloyl-CoA => Glutaryl-CoA. 3-Oxopimeloyl-CoA + CoA <=> Glutaryl-CoA + Acetyl-CoA (R05586, EC 2.3.1.16). Catalysed by acetyl-CoA acyltransferase: G8O30_10860.
* Crotonoyl-CoA => (S)-3-Hydroxybutanoyl-CoA. (S)-3-Hydroxybutanoyl-CoA <=> Crotonoyl-CoA + H2O (R03026, EC 4.2.1.17). Catalysed by enoyl-CoA hydratase: G8O30_09385.
* (S)-3-Hydroxybutanoyl-CoA => Acetoacetyl-CoA. (S)-3-Hydroxybutanoyl-CoA + NADP+ <=> Acetoacetyl-CoA + NADPH + H+ (R01976, EC 1.1.1.157). Catalysed by 3-hydroxybutyryl-CoA dehydrogenase: G8O30_12655.
* Acetoacetyl-CoA => Acetyl-CoA. 2 Acetyl-CoA <=> CoA + Acetoacetyl-CoA (R00238, EC 2.3.1.16, 2.3.1.9). Catalysed by acetyl-CoA C-acetyltransferase: G8O30_12660; acetyl-CoA acyltransferase: G8O30_10860.
